Trans-sulfuration, one-carbon metabolism and related pathways
Equus caballus pathway, WikiPathways WP2525
This pathway was inferred from Homo sapiens pathway WP2525.gpml (WP2525_r137431) with a 100.0% conversion rate.
Classified as: classic metabolic pathway; folate mediated one-carbon metabolic pathway; folate metabolic pathway

This pathway shows the (one) carbon metabolism over grey and related pathways around it.

The one carbon donor pathway (WP2190) has been added to this one (additional conversions are coloured green for clarity of the origin); as well as WP3940 (overlapping content in bold), which was based on KEGG and inferred from Mus musculus pathway WP1770_96326 with a 100.0% conversion rate.

Proteins on this pathway have targeted assays available via the CPTAC Assay Portal.

How the pathway is wired (the order is not curated; it follows the arrows of the diagram):
1. 3P-Glycerate -> 3P-Hydroxypyruvate (catalysed by PHGDH)
2. 3P-Hydroxypyruvate -> Phosphoserine (catalysed by PSAT1)
3. Phosphoserine -> L-Serine (catalysed by PSPH)
4. L-Serine -> Glycine (catalysed by (SHMT1, SHMT2, AMT))
5. Glycine -> Sarcosine
6. Sarcosine -> Glycine (with SARDH)
7. dUMP is linked to dTMP (promoted by TYMS)
8. Ornithine -> Putrescine (dashed line)
9. Putrescine -> Spermidine (also taking part, side not shown in the drawing: Decarboxylated SAM)
10. Spermidine -> Spermine (also taking part, side not shown in the drawing: Decarboxylated SAM)
11. Ethanolamine -> O-Phosphoethanolamine (with (ETNK2, ETNK1))
12. O-Phosphoethanolamine -> CDP-Ethanolamine (with PCYT2)
13. CDP-Ethanolamine -> Phosphatidylethanolamine (with CEPT1)
14. Phosphatidylethanolamine -> Phosphatidylcholines (dashed line)
15. Phosphatidylcholines -> Choline (with PLD1)
16. Choline -> Acetylcholine
17. Choline -> Betaine aldehyde (catalysed by CHDH)
18. Choline -> Phosphocholine (with (CHKB, CHKA))
19. Betaine aldehyde -> Betaine (catalysed by ALDH7A1; PMID 38260464)
20. Betaine -> Dimethylglycine (catalysed by (BHMT2, BHMT))
21. Dimethylglycine -> Sarcosine (catalysed by DMGDH)
22. Phosphocholine -> CDP-choline (with (PCYT1A, PCYT1B))
23. CDP-choline -> Phosphatidylcholines (with CHPT1)
24. Folic acid -> 10-formyldihydrofolate
25. 10-formyldihydrofolate -> Tetrahydrofolic acid (catalysed by DHFR2)
26. Tetrahydrofolic acid -> 5,10-Methenyltetrahydrofolic acid (catalysed by (MTR, BHMT), (SHMT1, SHMT2, AMT))
27. 5,10-Methenyltetrahydrofolic acid -> 10-formyldihydrofolate (catalysed by TYMS)
28. 5,10-Methenyltetrahydrofolic acid -> 5-Methyltetrahydrofolic acid (catalysed by MTHFR)
29. 5-Methyltetrahydrofolic acid -> Tetrahydrofolic acid (with MTR)
30. Choline is linked to Choline (catalysed by SLC25A48; PMID 38260464)
31. 5-oxoproline -> Glutamate
32. GCLM -> GCLC
33. Glycine => Glutathione (catalysed by GSS)
34. H2O2 -> H2O (with (GPX5, GPX7, GPX6, GPX4, GPX2, GPX1, GPX3))
35. NADPH -> NADP
36. 10-Formyl-THF -> THF (catalysed by (MTHFD1L (DHFR), MTHFD1))
37. THF -> Dihydrofolate (catalysed by TYMS)
38. THF + L-Serine -> 5,10-Methylene-THF + Glycine
39. Dihydrofolate -> 5,10-Methylene-THF (catalysed by (DHFR, DHFRL1))
40. 5,10-Methylene-THF -> 5,10-Methenyl-THF (catalysed by (MTHFD1, MTHFD2, MTHFD2L))
41. 5,10-Methenyl-THF -> 10-Formyl-THF (catalysed by (MTHFD2, MTHFD2L, MTHFD1L))
42. L-Methionine => Decarboxylated SAM
43. L-Methionine -> S-Adenosylmethionine (catalysed by (MAT2A, MAT1A, MAT2B))
44. S-Adenosylmethionine => S-Adenosylhomocysteine (catalysed by PEMT, (DNMT3A, DNM1, DNMT3B, DNMT3L), GNMT)
45. S-Adenosylhomocysteine -> Homocysteine (catalysed by (AHCYL1, AHCY, AHCYL2))
46. Homocysteine -> L-Methionine
47. Homocysteine + L-Serine -> L-Cystathionine (catalysed by CBS (LOC100146156), CBSL (LOC100146156))
48. L-Cystathionine -> Homocysteine
49. L-Cystathionine => 2-oxobutanoate (catalysed by CTH)
50. L-Cystathionine -> L-Cysteine (catalysed by CTH)
51. 2-oxobutanoate => (S)-2-Aminobutanoate (catalysed by (BCAT1, BCAT2))
52. (S)-2-Aminobutanoate => gamma-L-Glutamyl-L-2-aminobutyrate (catalysed by (GCLC, GCLM))
53. (S)-2-Aminobutanoate -> 2-oxobutanoate (with AGXT2)
54. gamma-L-Glutamyl-L-2-aminobutyrate -> Ophthalmate (with GSS)
55. L-Cysteine -> L-Cystathionine
56. L-Cysteine -> 3-Sulfinoalanine (with CDO1)
57. L-Cysteine => Glutathione (catalysed by (GCLC, GCLM, GSS))
58. L-Cysteine -> Cysteine sulphinate (dashed line)
59. L-Cysteine + Glutamate -> gamma-Glutamylcysteine (with GCLC)
60. 3-Sulfinoalanine -> Hypotaurine (with CSAD, (GAD1, GAD2))
61. Hypotaurine -> Taurine
62. Taurine -> Taurochenodesoxycholic acid (with BAAT)
63. Taurine -> Taurocholic acid (with BAAT)
64. Taurochenodesoxycholic acid -> [Bile acid biosynthesis]
65. Taurocholic acid -> [Bile acid biosynthesis]
66. Cysteine sulphinate -> Hypotaurine (dashed line)
67. gamma-Glutamylcysteine + Glycine -> Glutathione (GSH) (with GSS)
68. Glutathione (GSH) -> Glutathione disulfide (GSSG)
69. Glutathione disulfide (GSSG) -> Glutathione (GSH) (with GSR)

Also drawn, without a connecting line: (SOD1, SOD3, SOD2); Total Phospholipids

Members (67): PHGDH, PSAT1, PSPH, TYMS, DHFR, MTHFD1, MTHFD2, MTHFD2L, MTHFD1L, MTR, BHMT, LOC100146156, GSS, GCLC, GCLM, ETNK2, GPX5, SOD1, CSAD, CHPT1, PCYT1A, MAT2A, GSR, PCYT1B, ETNK1, CEPT1, SOD3, MAT1A, GPX7, CTH, CHDH, DNMT3A, BHMT2, MTHFR, DNM1, PLD1, SOD2, GPX6, CHKB, GAD1, CDO1, GAD2, GNMT, SHMT1, PCYT2, SARDH, GPX4, GPX2, GPX1, GPX3, AHCYL1, DMGDH, BAAT, SHMT2, CHKA, PEMT, BCAT1, AGXT2, BCAT2, AMT, MAT2B, DNMT3B, DNMT3L, AHCY, AHCYL2, ALDH7A1, SLC25A48

Compounds: 3P-Glycerate, 3P-Hydroxypyruvate, Phosphoserine, THF, dUMP, 5,10-Methenyl-THF, 10-Formyl-THF, 5,10-Methylene-THF, Dihydrofolate, dTMP, Putrescine, Decarboxylated SAM, Cysteine sulphinate, Ornithine, Spermine, Spermidine, S-Adenosylhomocysteine, Total Phospholipids, L-Methionine, 3-Sulfinoalanine, L-Cysteine, NADP, Hypotaurine, Glutathione (GSH), Tetrahydrofolic acid, Phosphocholine, Ethanolamine, Taurocholic acid, Glutathione disulfide (GSSG), 5,10-Methenyltetrahydrofolic acid, Taurochenodesoxycholic acid, Glutamate, CDP-choline, O-Phosphoethanolamine, Phosphatidylethanolamine, Dimethylglycine, Betaine, Phosphatidylcholines, L-Serine, Taurine, NADPH, Sarcosine, CDP-Ethanolamine, 10-formyldihydrofolate, 5-oxoproline, 5-Methyltetrahydrofolic acid, L-Cystathionine, Folic acid, S-Adenosylmethionine, Homocysteine, Glycine, Choline, gamma-Glutamylcysteine, 2-oxobutanoate, (S)-2-Aminobutanoate, gamma-L-Glutamyl-L-2-aminobutyrate, Ophthalmate, Acetylcholine, Glutathione, Betaine aldehyde

Linked pathways: Bile acid biosynthesis
Diagram labels: Oxidative stress enzymes
References:
- Ducker GS et al. (2017) One-Carbon Metabolism in Health and Disease. Cell Metab. PMID 27641100
- Verkerke ARP et al. (2024) Mitochondrial choline import regulates purine nucleotide pools via SLC25A48. bioRxiv. PMID 38260464